Organism: Olea europaea var. sylvestris

Inferred computationally, by protein orthology, from the curated rice pathway; names of forms and residue numbers follow that pathway's proteins.

Steps, following the curated links (steps without a link are placed after those that make their inputs):

(1) 4,4-dimethyl-5alpha-cholesta-8-en-3-beta-ol+O2+NAD(P)H->4alpha-hydroxymethyl-4beta-methyl-5alpha-cholesta-8-en-3beta-ol+H2O+NAD(P)+
Inputs: 4,4-dimethyl-5alpha-cholesta-8-en-3-beta-ol + O2 + NAD(P)H
Outputs: 4alpha-hydroxymethyl-4beta-methyl-5alpha-cholesta-8-en-3beta-ol + H2O + NAD(P)+
Compartment: cytosol
Catalysed by: Homologues of fatty acid hydroxylase (LOC_OS11G48020.1), C-4 methylsterol oxidase activity (EC 1.14.18.9)
Where:
  NAD(P)H = any of NADH, NADPH
  NAD(P)+ = any of NAD+, NADP+
  Homologues of fatty acid hydroxylase (LOC_OS11G48020.1) = any of OE9A014072, OE9A045866, OE9A114757
Followed by: step 2

(2) 4alpha-hydroxymethyl-4beta-methyl-5alpha-cholesta-8-en-3beta-ol+O2+NAD(P)H->4alpha-formyl-4beta-methyl-5alpha-cholesta-8-en-3beta-ol+H2O+NAD(P)+
Inputs: 4alpha-hydroxymethyl-4beta-methyl-5alpha-cholesta-8-en-3beta-ol + O2 + NAD(P)H
Outputs: 4alpha-formyl-4beta-methyl-5alpha-cholesta-8-en-3beta-ol + H2O + NAD(P)+
Compartment: cytosol
Catalysed by: Homologues of fatty acid hydroxylase (LOC_OS11G48020.1), C-4 methylsterol oxidase activity (EC 1.14.18.9)
Followed by: step 3

(3) 4alpha-formyl-4beta-methyl-5alpha-cholesta-8-en-3beta-ol+O2+NAD(P)H->4alpha-carboxy-4beta-methyl-5alpha-cholesta-8-en-3beta-ol+H2O+NAD(P)+
Inputs: 4alpha-formyl-4beta-methyl-5alpha-cholesta-8-en-3beta-ol + O2 + NAD(P)H
Outputs: 4alpha-carboxy-4beta-methyl-5alpha-cholesta-8-en-3beta-ol + H2O + NAD(P)+
Compartment: cytosol
Catalysed by: Homologues of fatty acid hydroxylase (LOC_OS11G48020.1), C-4 methylsterol oxidase activity (EC 1.14.18.9)

(4) 4alpha-methyl-cholesta-8-enol+O2+NAD(P)H->4alpha-hydroxymethyl-5alpha-cholesta-8-en-3beta-ol+H2O+NAD(P)+
Inputs: 4alpha-methyl-cholesta-8-enol + O2 + NAD(P)H
Outputs: 4alpha-hydroxymethyl-5alpha-cholesta-8-en-3beta-ol + H2O + NAD(P)+
Compartment: cytosol
Catalysed by: Homologues of fatty acid hydroxylase (LOC_OS11G48020.1), C-4 methylsterol oxidase activity (EC 1.14.18.9)
Followed by: step 5

(5) 4alpha-hydroxymethyl-5alpha-cholesta-8-en-3beta-ol+O2+NAD(P)H->4alpha-formyl-5alpha-cholesta-8-en-3beta-ol+H2O+NAD(P)+
Inputs: 4alpha-hydroxymethyl-5alpha-cholesta-8-en-3beta-ol + O2 + NAD(P)H
Outputs: 4alpha-formyl-5alpha-cholesta-8-en-3beta-ol + H2O + NAD(P)+
Compartment: cytosol
Catalysed by: Homologues of fatty acid hydroxylase (LOC_OS11G48020.1), C-4 methylsterol oxidase activity (EC 1.14.18.9)
Followed by: step 6

(6) 4alpha-formyl-5alpha-cholesta-8-en-3beta-ol+O2+NAD(P)H->4alpha-carboxy-5alpha-cholesta-8-en-3beta-ol+H2O+NAD(P)+
Inputs: 4alpha-formyl-5alpha-cholesta-8-en-3beta-ol + O2 + NAD(P)H
Outputs: 4alpha-carboxy-5alpha-cholesta-8-en-3beta-ol + H2O + NAD(P)+
Compartment: cytosol
Catalysed by: Homologues of fatty acid hydroxylase (LOC_OS11G48020.1), C-4 methylsterol oxidase activity (EC 1.14.18.9)

(7) Farnesyl-diphosphate farnesyltransferase
Inputs: FAPP
Outputs: PPi + PSQPP
Compartment: cytosol
Catalysed by: Homologues of squalene synthetase (LOC_OS07G10130.1), obsolete farnesyl-diphosphate farnesyltransferase activity (EC 2.5.1.21)
Where:
  FAPP = 2-trans,6-trans-farnesyl diphosphate(3-)
  PSQPP = presqualene diphosphate
  Homologues of squalene synthetase (LOC_OS07G10130.1) = any of OE9A053190, OE9A099568, OE9A101945, OE9A077929, OE9A069431, OE9A105087, OE9A002141, OE9A010242
Followed by: step 8

(8) presqualene diphosphate+NAD(P)H->squalene+NAD(P)++diphosphate
Inputs: PSQPP + NAD(P)H
Outputs: SQNE + NAD(P)+ + PPi
Compartment: cytosol
Catalysed by: Homologues of squalene synthetase (LOC_OS07G10130.1), obsolete farnesyl-diphosphate farnesyltransferase activity (EC 2.5.1.21)
Where:
  SQNE = squalene

(9) zymostenol->lathosterol
Inputs: ZSOL
Outputs: lathosterol
Compartment: cytosol
Catalysed by: Homologues of 3-beta-hydroxysteroid-Delta-isomerase (LOC_OS01G01369.1), cholestenol delta-isomerase activity (EC 5.3.3.5)
Where:
  ZSOL = zymosterol
  lathosterol = 5alpha-cholest-7-en-3beta-ol
  Homologues of 3-beta-hydroxysteroid-Delta-isomerase (LOC_OS01G01369.1) = any of OE9A084911, OE9A067061, OE9A085906

Genes (14): OE9A002141, OE9A010242, OE9A014072, OE9A045866, OE9A053190, OE9A067061, OE9A069431, OE9A077929, OE9A084911, OE9A085906, OE9A099568, OE9A101945, OE9A105087, OE9A114757

These steps make up the pathway: Cholesterol biosynthesis II (via 24,25-dihydrolanosterol)
Plant Reactome R-OES-1119286; GO: obsolete cholesterol biosynthetic process via 24,25-dihydrolanosterol (GO:0033488)

Parent pathway: Fatty acid and lipid metabolism